MAPK targets/ Nuclear events mediated by MAP kinases

Organism: Mus musculus
Source: Reactome R-MMU-450282

Inferred computationally, by protein orthology, from the curated human pathway; names of forms and residue numbers follow that pathway's proteins.

Parent pathway: MAP kinase activation
Child pathways:
- CREB phosphorylation
- ERK/MAPK targets
- Activation of the AP-1 family of transcription factors

PMID: 17158707, 16393692, 12471242, 17637696, 19767751

Genes (sub-pathways included) (28): Atf1, Atf2, Creb1, Dusp3, Dusp4, Dusp6, Dusp7, Fos, Jun, Mapk1, Mapk10, Mapk11, Mapk14, Mapk3, Mapk7, Mapk8, Mapk9, Mapkapk2, Ppp2ca, Ppp2cb, Ppp2r1a, Ppp2r1b, Ppp2r5d, Rps6ka1, Rps6ka2, Rps6ka3, Rps6ka5, Vrk3